CMP-3-deoxy-D-manno-octulosonate biosynthesis in Pedobacter nyackensis

Class: Nucleotide-sugar biosynthesis. Proteins placed by automatic annotation (unreviewed entries).

Sub-pathway: CMP-3-deoxy-D-manno-octulosonate from 3-deoxy-D-manno-octulosonate and CTP
Step 1 of 1: 3-deoxy-manno-octulosonate cytidylyltransferase (EC 2.7.7.38). Genes: kdsB (SAMN04488101_12014, A0A1W2F3I2)
  3-deoxy-alpha-D-manno-oct-2-ulosonate + CTP = CMP-3-deoxy-beta-D-manno-octulosonate + diphosphate [RHEA:23448]
